# Novobiocin biosynthesis - Chryseobacterium daecheongense
KEGG pathway cdae00401
Organism: Chryseobacterium daecheongense (Prokaryotes > Bacteria > Bacteroidota > Chryseobacterium)
Projected from a reference pathway through KEGG orthologs, so not all of it need apply to this organism.
Class: Metabolism > Biosynthesis of other secondary metabolites

## Reactions
L-Tyrosine <=> 3-(4-Hydroxyphenyl)pyruvate. L-Tyrosine + 2-Oxoglutarate <=> 3-(4-Hydroxyphenyl)pyruvate + L-Glutamate (R00734, EC 2.6.1.1, 2.6.1.9). Catalysed by aspartate aminotransferase: MUU74_08715, MUU74_13115, MUU74_14655; histidinol-phosphate aminotransferase: hisC (MUU74_13965).
Prephenate => 3-(4-Hydroxyphenyl)pyruvate. Prephenate + NAD+ <=> 3-(4-Hydroxyphenyl)pyruvate + CO2 + NADH + H+ (R01728, EC 1.3.1.12). Catalysed by prephenate dehydrogenase: MUU74_16885.
